Organism: Roseibacterium elongatum DSM 19469 DFL-43, genome GCF_000590925.1 (Alphaproteobacteria); 1 of 6 orthologous groups of one pathway present.

- RnfB, Na+-translocating ferredoxin:NAD+ oxidoreductase RNF, RnfB subunit (COG2878; EC 7.2.1.2): ROSELON_RS15785 (WP_025313273.1, 434 aa)
  2 reduced [2Fe-2S]-[ferredoxin] + Na(+)(in) + NAD(+) + H(+) = 2 oxidized [2Fe-2S]-[ferredoxin] + Na(+)(out) + NADH
Not found in this genome: RnfA (COG4657), RnfC (COG4656), RnfD (COG4658), RnfE (COG4660), RnfG (COG4659)

Pathway or system: Na+-translocating Fd:NADH oxidoreductase.
